Organism: Brucella oryzae. Proteins placed by automatic annotation (unreviewed entries).

Sub-pathway: L-glutamate 5-semialdehyde from L-glutamate
Step 1 of 2: glutamate 5-kinase (EC 2.7.2.11). Genes: proB (C3731_20385, A0A2S7IUQ4)
  L-glutamate + ATP = L-glutamyl 5-phosphate + ADP [RHEA:14877]
Step 2 of 2: glutamate-5-semialdehyde dehydrogenase (EC 1.2.1.41). Genes: proA (C3731_20380, A0A2S7IUP4)
  L-glutamate 5-semialdehyde + phosphate + NADP(+) = L-glutamyl 5-phosphate + NADPH + H(+) [RHEA:19541]

Sub-pathway: L-proline from L-glutamate 5-semialdehyde
Step 1 of 1: pyrroline-5-carboxylate reductase (EC 1.5.1.2). Genes: proC (C3731_20850, A0A2S7IUJ8)
  L-proline + NADP(+) = (S)-1-pyrroline-5-carboxylate + NADPH + 2 H(+) [RHEA:14109]
  L-proline + NAD(+) = (S)-1-pyrroline-5-carboxylate + NADH + 2 H(+) [RHEA:14105]

Pathway: L-proline biosynthesis (amino-acid biosynthesis) in Brucella oryzae.
